S-adenosyl-L-methionine biosynthesis in Bifidobacterium dolichotidis

Class: Amino-acid biosynthesis. Proteins placed by automatic annotation (unreviewed entries).

Sub-pathway: S-adenosyl-L-methionine from L-methionine
Step 1 of 1: methionine adenosyltransferase (EC 2.5.1.6). Genes: metK (D2E26_0809, A0A430FPL2)
  L-methionine + ATP + H2O = S-adenosyl-L-methionine + phosphate + diphosphate [RHEA:21080]
